# redox > ascorbate and glutathione > ascorbate;secondary metabolism

Organism: Chlamydomonas reinhardtii
Source: MapMan bin assignment (MapMan 3, JGI v5.5)

redox > ascorbate and glutathione > ascorbate;secondary metabolism > isoprenoids (1):
CHLRE_01g031500v5

Parent bin: redox > ascorbate and glutathione
Child terms with annotated genes: redox > ascorbate and glutathione > ascorbate;secondary metabolism > isoprenoids (1)
